MapMan bin: RNA processing > organelle machinery > RNA modification > C-to-U RNA editing > PPR-type RNA editing factor activities > RNA editing factor (DEK36)
Species: Zea mays
Database: MapMan bin assignment (MapMan store resource 537)
Identifier: 16.6.2.2.4.36
Parent bin: RNA processing > organelle machinery > RNA modification > C-to-U RNA editing > PPR-type RNA editing factor activities

Genes assigned to this bin (1):
- LOC103625830 (pentatricopeptide repeat-containing protein At4g21300)
